Organism: Snuella sedimenti. Proteins placed by automatic annotation (unreviewed entries).

Member: phosphatidylglycerol--prolipoprotein diacylglyceryl transferase (EC 2.5.1.145). Genes: lgt (JF259_02475, A0A8J7LR98)
  L-cysteinyl-[prolipoprotein] + a 1,2-diacyl-sn-glycero-3-phospho-(1'-sn-glycerol) = an S-1,2-diacyl-sn-glyceryl-L-cysteinyl-[prolipoprotein] + sn-glycerol 1-phosphate + H(+) [RHEA:56712]

Pathway: lipoprotein biosynthesis (diacylglyceryl transfer) (protein modification) in Snuella sedimenti.
